L-threonine degradation via oxydo-reductase pathway in Streptomyces griseorubiginosus

Class: Amino-acid degradation. Proteins placed by automatic annotation (unreviewed entries).

Sub-pathway: glycine from L-threonine
Step 1 of 2: L-threonine 3-dehydrogenase (EC 1.1.1.103). Genes: tdh (AQJ54_14035, A0A117R2M3)
  L-threonine + NAD(+) = (2S)-2-amino-3-oxobutanoate + NADH + H(+) [RHEA:13161]
Step 2 of 2: glycine C-acetyltransferase (EC 2.3.1.29). Genes: kbl (AQJ54_14030, A0A101S583)
  glycine + acetyl-CoA = (2S)-2-amino-3-oxobutanoate + CoA [RHEA:20736]
